Solute transport > carrier-mediated transport > MFS superfamily > organic anion transporter (OATP)
Fragaria vesca, MapMan bin assignment (PLAZA 5.0)

Identifier: 24.2.2.12
Parent bin: Solute transport > carrier-mediated transport > MFS superfamily

Genes assigned to this bin (4):
- FvH4_1g18801
- FvH4_2g10930
- FvH4_2g10950
- FvH4_6g42030
